Xylan degradation in Micromonospora chokoriensis

Class: Glycan degradation. Proteins placed by automatic annotation (unreviewed entries).

Other members. Genes: GA0070612_4908 (A0A1C4YL55)
